Organism: Pan paniscus
Source: Rat Genome Database Pathway Ontology annotations
Evidence codes: ISO sequence orthology

Genes annotated directly (18):
- CACNA1D (calcium voltage-gated channel subunit alpha1 D): ISO PMID:16868246
- SNAP25 (synaptosome associated protein 25): ISO PMID:12830383
- STX1A (syntaxin 1A): ISO PMID:19295123
- GCK (glucokinase): ISO PMID:18774732
- CACNA1A (calcium voltage-gated channel subunit alpha1 A): ISO PMID:16868246
- CACNA1C (calcium voltage-gated channel subunit alpha1 C): ISO PMID:16868246
- RAB27A (RAB27A, member RAS oncogene family): ISO PMID:19295123
- KCNB1 (potassium voltage-gated channel subfamily B member 1): ISO PMID:12830383
- CDC42 (cell division cycle 42): ISO PMID:19295123
- STXBP1 (syntaxin binding protein 1): ISO PMID:19295123
- UNC13A (unc-13 homolog A): ISO PMID:19295123
- ABCC8 (ATP binding cassette subfamily C member 8): ISO PMID:18940941
- SLC2A2 (solute carrier family 2 member 2): ISO PMID:18774732
- SYT9 (synaptotagmin 9): ISO PMID:16165130
- VAMP2 (vesicle associated membrane protein 2): ISO PMID:19295123
- RAB3A (RAB3A, member RAS oncogene family): ISO PMID:19295123
- SYT7 (synaptotagmin 7): ISO PMID:17709608
- KCNJ11 (potassium inwardly rectifying channel subfamily J member 11): ISO PMID:18940941

Pathway: insulin secretion pathway
Insulin secretion by pancreatic beta-cells is an important aspect of glucose homeostasis. A major component of glucose-stimulated insulin secretion is represented by the route dependent on the ATP-sensitive potassium channels. However, other contributions are also likely to promote insulin secretion.
Identifier: PW:0000674
Parent terms: part of glucose homeostasis pathway
Child terms with annotated genes: altered insulin secretion pathway (2)
